Murein Biosynthesis in Amycolatopsis saalfeldensis DSM 44993
Subsystem of EMBL GEMs Amycolatopsis saalfeldensis DSM 44993, a genome-scale metabolic model of Amycolatopsis saalfeldensis DSM 44993. It holds 11 reactions and 6 genes.
The model file names no subsystems; reactions are grouped by the subsystem or pathway that their identifiers have in BiGG, VMH, KEGG or MetaCyc, so a group may be only a fragment of its pathway.

1. Murein D,D-carboxypeptidase (murein5p3p) (periplasm) (MDDCP5pp), EC 3.4.16.4
   H2O + Two linked disacharide pentapeptide and tripeptide murein units (uncrosslinked, middle of chain) → D-Alanine + Two linked disacharide tetrapeptide and tripeptide murein units (uncrosslinked, middle of chain)  (periplasm)
   Genes: WP_091617489.1

2. Murein polymerizing transglycosylase (MPTG)
   2 Undecaprenyl-diphospho-N-acetylmuramoyl-(N-acetylglucosamine)-L-ala-D-glu-meso-2,6-diaminopimeloyl-D-ala-D-ala [cytosol] → 2 H+ [cytosol] + 2 Undecaprenyl diphosphate [cytosol] + Two linked disacharide pentapeptide murein units (uncrosslinked, middle of chain) [periplasm]
   Genes: WP_091623377.1 or WP_091626999.1 or (WP_091615448.1 and WP_091626999.1)

3. Murein crosslinking transpeptidase 1A:(A2pm->D-ala) (periplasm) (MCTP1App)
   Two linked disacharide pentapeptide murein units (uncrosslinked, middle of chain) → D-Alanine + Two disacharide linked murein units, pentapeptide crosslinked tetrapeptide (A2pm->D-ala) (middle of chain)  (periplasm)
   Genes: WP_091616824.1 or WP_091624399.1 or WP_091626999.1

4. Murein D,D-carboxypeptidase (murein5px4p) (periplasm) (MDDCP1pp), EC 3.4.16.4
   H2O + Two disacharide linked murein units, pentapeptide crosslinked tetrapeptide (A2pm->D-ala) (middle of chain) → D-Alanine + Two disacharide linked murein units, tetrapeptide corsslinked tetrapeptide (A2pm->D-ala) (middle of chain)  (periplasm)
   Genes: WP_091617489.1

5. Murein crosslinking transpeptidase 1B:(A2pm->A2pm) (periplasm) (MCTP1Bpp)
   Two linked disacharide pentapeptide murein units (uncrosslinked, middle of chain) → D-Alanyl-D-alanine + Two disacharide linked murein units, pentapeptide corsslinked tripeptide (A2pm->A2pm) (middle of chain)  (periplasm)
   Genes: WP_091616824.1 or WP_091624399.1 or WP_091626999.1

6. Murein L,D-carboxypeptidase (murein5px3p) (periplasm) (MLDCP3App), EC 3.4.17.13
   H2O + Two disacharide linked murein units, pentapeptide corsslinked tripeptide (A2pm->A2pm) (middle of chain) → D-Alanyl-D-alanine + Two disacharide linked murein units, tripeptide crosslinked tripeptide (A2pm->A2pm) (middle of chain)  (periplasm)

7. Murein D,D-carboxypeptidase (murein5p5p) (periplasm) (MDDCP3pp), EC 3.4.16.4
   H2O + Two linked disacharide pentapeptide murein units (uncrosslinked, middle of chain) → D-Alanine + Two linked disacharide pentapeptide and tetrapeptide murein units (uncrosslinked, middle of chain)  (periplasm)
   Genes: WP_091617489.1

8. Murein D,D-carboxypeptidase (murein5p4p) (periplasm) (MDDCP4pp), EC 3.4.16.4
   H2O + Two linked disacharide pentapeptide and tetrapeptide murein units (uncrosslinked, middle of chain) → D-Alanine + Two linked disacharide tetrapeptide murein units (uncrosslinked, middle of chain)  (periplasm)
   Genes: WP_091617489.1

9. Murein polymerizing transglycosylase 2 (three linked units) (MPTG2)
   Undecaprenyl-diphospho-N-acetylmuramoyl-(N-acetylglucosamine)-L-ala-D-glu-meso-2,6-diaminopimeloyl-D-ala-D-ala [cytosol] + Two linked disacharide pentapeptide murein units (uncrosslinked, middle of chain) [periplasm] → H+ [cytosol] + Undecaprenyl diphosphate [cytosol] + Three linked disacharide pentapeptide murein units (uncrosslinked, middle of chain) [periplasm]
   Genes: WP_091626999.1 or (WP_091615448.1 and WP_091626999.1)

10. Murein crosslinking transpeptidase 1A:(A2pm->D-ala) (periplasm) (MCTP2App)
   Three linked disacharide pentapeptide murein units (uncrosslinked, middle of chain) → 2 D-Alanine + Three disacharide linked murein units (pentapeptide crosslinked tetrapeptide (A2pm->D-ala) tetrapeptide corsslinked tetrapeptide (A2pm->D-ala)) (middle of chain)  (periplasm)
   Genes: WP_091616824.1 or WP_091624399.1 or WP_091626999.1

11. Murein D,D-carboxypeptidase (murein5px4px4p) (periplasm) (MDDCP2pp), EC 3.4.16.4
   H2O + Three disacharide linked murein units (pentapeptide crosslinked tetrapeptide (A2pm->D-ala) tetrapeptide corsslinked tetrapeptide (A2pm->D-ala)) (middle of chain) → D-Alanine + Three disacharide linked murein units (tetrapeptide crosslinked tetrapeptide (A2pm->D-ala) & tetrapeptide corsslinked tetrapeptide (A2pm->D-ala)) (middle of chain)  (periplasm)
   Genes: WP_091617489.1

Genes: WP_091616824.1, WP_091624399.1, WP_091626999.1, WP_091617489.1, WP_091623377.1, WP_091615448.1